Isg15
Organism: Rattus norvegicus

Receptors in cell-cell communication lists:
1. Itgal: listed by ConnectomeDB2025; inferred from the human pair; PMID 29100055
2. Itgb2: listed by ConnectomeDB2025; inferred from the human pair; PMID 29100055